DNA damage response > homologous recombination repair (HR) > Smc5-Smc6 complex > NSE5-NSE6 subcomplex
Trifolium pratense, MapMan bin assignment (PLAZA 5.0)

Identifier: 14.3.6.3
Parent bin: DNA damage response > homologous recombination repair (HR) > Smc5-Smc6 complex
Child terms with annotated genes: DNA damage response > homologous recombination repair (HR) > Smc5-Smc6 complex > NSE5-NSE6 subcomplex > component NSE5 (1); DNA damage response > homologous recombination repair (HR) > Smc5-Smc6 complex > NSE5-NSE6 subcomplex > component NSE6/SNI1 (2)

DNA damage response > homologous recombination repair (HR) > Smc5-Smc6 complex > NSE5-NSE6 subcomplex > component NSE5 (1):
TPR.G36765

DNA damage response > homologous recombination repair (HR) > Smc5-Smc6 complex > NSE5-NSE6 subcomplex > component NSE6/SNI1 (2):
- TPR.G16261
- TPR.G16154
